Triacylglycerol biosynthesis in Streptomyces tsukubensis NRRL18488

Class: Glycerolipid metabolism. Proteins placed by automatic annotation (unreviewed entries).

Member: diacylglycerol O-acyltransferase (EC 2.3.1.20). Genes: STSU_002640 (A0A7G3U8B2)
  an acyl-CoA + a 1,2-diacyl-sn-glycerol = a triacyl-sn-glycerol + CoA [RHEA:10868]
